Organism: Avicennia marina
Source: MapMan bin assignment (PLAZA 5.0)

20S core particle (27):
MSTRG.10467, MSTRG.10913, MSTRG.11195, MSTRG.1265, MSTRG.13078, MSTRG.13316, MSTRG.1425, MSTRG.14320, MSTRG.14567, MSTRG.15122, MSTRG.17194, MSTRG.17195, MSTRG.19763, MSTRG.20001, MSTRG.22305, MSTRG.22455, MSTRG.22805, MSTRG.2454, MSTRG.25369, MSTRG.28187, MSTRG.4045, MSTRG.5447, MSTRG.551, MSTRG.6284, MSTRG.7950,
MSTRG.9541, MSTRG.9968

19S regulatory particle (37):
MSTRG.20338 MSTRG.16922 MSTRG.1334 MSTRG.13893 MSTRG.17536 MSTRG.9820 MSTRG.4587 MSTRG.23295 MSTRG.11108 MSTRG.23296 MSTRG.2723 MSTRG.5408 MSTRG.22720 MSTRG.22924 MSTRG.18535 MSTRG.23402 MSTRG.21263 MSTRG.2481 MSTRG.9547 MSTRG.25103 MSTRG.4212 MSTRG.27346 MSTRG.1797 MSTRG.9442 MSTRG.13899
MSTRG.15130 MSTRG.18372 MSTRG.2518 MSTRG.16072 MSTRG.26517 MSTRG.27884 MSTRG.21441 MSTRG.23245 MSTRG.1792 MSTRG.27684 MSTRG.224 MSTRG.27632

Regulation (1):
MSTRG.10244

MapMan bin: Protein homeostasis > ubiquitin-proteasome system > 26S proteasome
Identifier: 19.2.5
Parent bin: Protein homeostasis > ubiquitin-proteasome system
Child terms with annotated genes: Protein homeostasis > ubiquitin-proteasome system > 26S proteasome > 20S core particle (27); Protein homeostasis > ubiquitin-proteasome system > 26S proteasome > 19S regulatory particle (37); Protein homeostasis > ubiquitin-proteasome system > 26S proteasome > regulation (1)
